One subsystem of EMBL GEMs Mycobacterium genavense ATCC 51234, a genome-scale metabolic model of Mycobacterium genavense ATCC 51234: 9 reactions and 7 genes.
The model file names no subsystems; reactions are grouped by the subsystem or pathway that their identifiers have in BiGG, VMH, KEGG or MetaCyc, so a group may be only a fragment of its pathway.

1. Palmitoyl CoA desaturase  n C160CoA   n C161CoA, EC 1.14.19.1
   H+ + NADPH + O2 + Palmitoyl-CoA (n-C16:0CoA) => 2 H2O + Hexadecenoyl-CoA (n-C16:1CoA) + NADP+  (cytosol)
   Genes: WP_025735764.1

2. Stearoyl CoA desaturase  n C180CoA   n C181CoA, EC 1.14.19.1
   H+ + NADPH + O2 + Stearoyl-CoA (n-C18:0CoA) => 2 H2O + NADP+ + Octadecenoyl-CoA (n-C18:1CoA)  (cytosol)
   Genes: WP_025738020.1 or WP_025738418.1

3. Fatty acid oxidation (tetradecanoate)
   ATP + 7 CoA + 6 FAD + 6 H2O + 6 NAD+ + Tetradecanoate (n-C14:0) => 7 Acetyl-CoA + AMP + 6 FADH2 + 6 H+ + 6 NADH + Diphosphate  (cytosol)
   Genes: WP_025737022.1 and WP_025737987.1 and WP_025737988.1 and WP_036466816.1

4. FAO10
   ATP + 9 CoA + 7 FAD + 8 H2O + 8 NAD+ + Octadecenoate (n-C18:1) => 9 Acetyl-CoA + AMP + 7 FADH2 + 8 H+ + 8 NADH + Diphosphate  (cytosol)
   Genes: WP_025737022.1 and WP_025737987.1 and WP_025737988.1 and WP_036466816.1

5. FAO11
   ATP + 8 CoA + 6 FAD + 7 H2O + Hexadecenoate (n-C16:1) + 7 NAD+ => 8 Acetyl-CoA + AMP + 6 FADH2 + 7 H+ + 7 NADH + Diphosphate  (cytosol)
   Genes: WP_025737022.1 and WP_025737987.1 and WP_025737988.1 and WP_036466816.1

6. Fatty acid oxidation (n-C16:0)
   ATP + 8 CoA + 7 FAD + 7 H2O + Hexadecanoate (n-C16:0) + 7 NAD+ => 8 Acetyl-CoA + AMP + 7 FADH2 + 7 H+ + 7 NADH + Diphosphate  (cytosol)
   Genes: WP_025737022.1 and WP_025737987.1 and WP_025737988.1 and WP_036466816.1

7. Fatty acid oxidation (octadecanoate)
   ATP + 9 CoA + 8 FAD + 8 H2O + 8 NAD+ + Octadecanoate (n-C18:0) => 9 Acetyl-CoA + AMP + 8 FADH2 + 8 H+ + 8 NADH + Diphosphate  (cytosol)
   Genes: WP_025737022.1 and WP_025737987.1 and WP_025737988.1 and WP_036466816.1

8. FAS200
   3 H+ + Malonyl-CoA + 2 NADPH + Octadecanoate (n-C18:0) => CO2 + CoA + H2O + 2 NADP+ + Arachidic acid  (cytosol)

9. PLCD
   H2O + Phosphatidyl 1D myo inositol => 1,2-Diacyl-sn-glycerol (dihexadecanoyl, n-C16:0) + H+ + 1D-myo-Inositol 1-phosphate  (cytosol)

Genes: WP_025735764.1, WP_025738020.1, WP_025738418.1, WP_025737022.1, WP_025737987.1, WP_025737988.1, WP_036466816.1

Subsystem: Fatty Acid Metabolism